L-cysteine biosynthesis in Roseiarcus fermentans

Class: Amino-acid biosynthesis. Proteins placed by automatic annotation (unreviewed entries).

Sub-pathway: L-cysteine from L-serine
Step 1 of 2: serine O-acetyltransferase (EC 2.3.1.30). Genes: DFR50_104214 (A0A366FQG0)
  L-serine + acetyl-CoA = O-acetyl-L-serine + CoA [RHEA:24560]
Step 2 of 2: cysteine synthase (EC 2.5.1.47). Genes: DFR50_11797 (A0A366F994)
  O-acetyl-L-serine + hydrogen sulfide = L-cysteine + acetate [RHEA:14829]
